Drought escape (DE) via ABA-dependent pathway

Organism: Olea europaea var. sylvestris
Source: Plant Reactome R-OES-9928995

Inferred computationally, by protein orthology, from the curated rice pathway; names of forms and residue numbers follow that pathway's proteins.

Parent pathway: Mild drought

Steps (the source gives no order; links and order are inferred where one step's product is used by another):

1. Expression of bZIP23 (ABA-dependent)
Outputs: Homologues of OsAREB8
Takes place in: nucleoplasm
Where:
  Homologues of OsAREB8 = any of OE9A099504, OE9A016697, OE9A035858, OE9A092077, OE9A023376, OE9A052221, OE9A026338, OE9A075379
Followed by: step 2

2. Expression of TOC1 (ABA-dependent)
Outputs: Homologues of TOC1
Takes place in: nucleoplasm
Positive regulators: Homologues of OsAREB8
Where:
  Homologues of TOC1 = any of OE9A093613, OE9A077695

3. Expression of Ehd2 (ABA-dependent)
Outputs: Homologues of Ehd2
Takes place in: nucleoplasm
Where:
  Homologues of Ehd2 = any of OE9A110620, OE9A082810, OE9A058894

4. Expression of PhyB (ABA-dependent)
Outputs: Homologues of PfrB
Takes place in: nucleoplasm
Negative regulators: ABA
Where:
  Homologues of PfrB = any of OE9A035752, OE9A055923
  ABA = (+)-abscisate

Members (15): OE9A016697, OE9A023376, OE9A026338, OE9A035752, OE9A035858, OE9A052221, OE9A055923, OE9A058894, OE9A075379, OE9A077695, OE9A082810, OE9A092077, OE9A093613, OE9A099504, OE9A110620